Organism: Petunia axillaris
Source: MapMan bin assignment (PLAZA 5.0)

Genes assigned to this bin (68):
Peaxi162Scf00301g00002, Peaxi162Scf00078g00930, Peaxi162Scf00017g00118, Peaxi162Scf00657g00004, Peaxi162Scf01305g00010, Peaxi162Scf00010g00005, Peaxi162Scf00245g00011, Peaxi162Scf61343g00001, Peaxi162Scf03967g00005, Peaxi162Scf00401g00526, Peaxi162Scf00420g00852, Peaxi162Scf00004g00465, Peaxi162Scf00791g00421, Peaxi162Scf00066g00223, Peaxi162Scf00354g00224, Peaxi162Scf00901g00420, Peaxi162Scf00241g00135, Peaxi162Scf00362g00342, Peaxi162Scf00078g00838, Peaxi162Scf00010g00018, Peaxi162Scf00003g02440, Peaxi162Scf00047g01123, Peaxi162Scf00401g00617, Peaxi162Scf00363g00003, Peaxi162Scf01038g00145,
Peaxi162Scf65040g00001, Peaxi162Scf00536g00911, Peaxi162Scf00190g00075, Peaxi162Scf01122g00019, Peaxi162Scf00034g00193, Peaxi162Scf00739g00214, Peaxi162Scf00517g00518, Peaxi162Scf00047g01129, Peaxi162Scf01906g00001, Peaxi162Scf00423g00020, Peaxi162Scf00047g00638, Peaxi162Scf00047g00116, Peaxi162Scf00791g00430, Peaxi162Scf00229g00076, Peaxi162Scf00461g00810, Peaxi162Scf01127g00027, Peaxi162Scf00517g00634, Peaxi162Scf00034g00003, Peaxi162Scf00245g00010, Peaxi162Scf00612g00137, Peaxi162Scf00313g00016, Peaxi162Scf00240g00028, Peaxi162Scf00418g00611, Peaxi162Scf00423g00119, Peaxi162Scf00275g00036,
Peaxi162Scf00092g00172, Peaxi162Scf00791g00417, Peaxi162Scf00078g00926, Peaxi162Scf00089g00427, Peaxi162Scf01698g00013, Peaxi162Scf00078g00836, Peaxi162Scf59115g00001, Peaxi162Scf00140g00058, Peaxi162Scf00436g00824, Peaxi162Scf00081g00125, Peaxi162Scf00034g02114, Peaxi162Scf01586g00008, Peaxi162Scf00038g01131, Peaxi162Scf00275g00054, Peaxi162Scf01127g00029, Peaxi162Scf00833g00056, Peaxi162Scf01122g00018, Peaxi162Scf03976g00010

MapMan bin: Enzyme classification > EC_2 transferases > EC_2.1 transferase transferring one-carbon group
Identifier: 50.2.1
Parent bin: Enzyme classification > EC_2 transferases
